# Protein biosynthesis > ribosome biogenesis > large ribosomal subunit (LSU) > LSU proteome > component RPL18

Organism: Malus domestica
Source: MapMan bin assignment (PLAZA 5.0)

Genes assigned to this bin (8):
- MD06G1052000
- MD16G1022700
- MD15G1175200
- MD11G1307900
- MD03G1290600
- MD04G1198200
- MD12G1210800
- MD15G1340500

Identifier: 17.1.2.1.18
Parent bin: Protein biosynthesis > ribosome biogenesis > large ribosomal subunit (LSU) > LSU proteome
